S-adenosyl-L-methionine biosynthesis in Pseudooceanicola pacificus

Class: Amino-acid biosynthesis. Proteins placed by automatic annotation (unreviewed entries).

Sub-pathway: S-adenosyl-L-methionine from L-methionine
Step 1 of 1: methionine adenosyltransferase (EC 2.5.1.6). Genes: metK (GLS40_14360, A0A844WGK8)
  L-methionine + ATP + H2O = S-adenosyl-L-methionine + phosphate + diphosphate [RHEA:21080]
